Membrane Lipid Metabolism in Tsukamurella pseudospumae JCM 13375
Subsystem of EMBL GEMs Tsukamurella pseudospumae JCM 13375, a genome-scale metabolic model of Tsukamurella pseudospumae JCM 13375. It holds 45 reactions and 27 genes.
The model file names no subsystems; reactions are grouped by the subsystem or pathway that their identifiers have in BiGG, VMH, KEGG or MetaCyc, so a group may be only a fragment of its pathway.

- 3-Oxooctadecanoyl-CoA + CoA ⇌ Acetyl-CoA + Palmitoyl-CoA (n-C16:0CoA) in the cytosol. Acetyl-CoA acyltransferase (hexadecanoyl-CoA), (r), encoded by WP_068572728.1 or WP_068744776.1 or WP_068745670.1.
- 2 Acetyl-CoA ⇌ Acetoacetyl-CoA + CoA in the cytosol. Acetyl-CoA C-acetyltransferase (EC 2.3.1.9), encoded by WP_068571277.1 or WP_068572074.1 or WP_068572728.1 or WP_068573484.1 or WP_068744027.1 or WP_068744776.1 or WP_068745670.1 or WP_068746048.1.
- Acetoacetyl-CoA + H+ + NADH ⇌ (S)-3-Hydroxybutanoyl-CoA + NAD+ in the cytosol. 3-hydroxyacyl-CoA dehydrogenase (acetoacetyl-CoA) (EC 1.1.1.35), encoded by WP_068743204.1 or WP_068743941.1.
- (S)-3-Hydroxybutanoyl-CoA ⇌ Crotonoyl-CoA + H2O in the cytosol. 3-hydroxyacyl-CoA dehydratase (3-hydroxybutanoyl-CoA) (EC 4.2.1.55), encoded by WP_068570085.1 or WP_068571281.1 or WP_068572042.1 or WP_068744092.1 or WP_068744908.1.
- Butanoyl-CoA + FAD ⇌ Crotonoyl-CoA + FADH2 in the cytosol. Acyl-CoA dehydrogenase (butanoyl-CoA) (EC 1.3.99.3), encoded by WP_068571515.1 or WP_068743915.1 or WP_068746440.1 or WP_068747154.1 or WP_068747184.1 or WP_082777824.1 or WP_082789328.1.
- (S)-3-Hydroxybutanoyl-CoA + NAD+ → Acetoacetyl-CoA + H+ + NADH in the cytosol. 3-hydroxyacyl-CoA dehydrogenase (acetoacetyl-CoA) (EC 1.1.1.35), encoded by WP_068744777.1.
- Acetoacetyl-CoA + CoA → 2 Acetyl-CoA in the cytosol. 3-ketoacyl-CoA thiolase (EC 2.3.1.9), encoded by WP_068572728.1 or WP_068745670.1.
- Acetyl-CoA + Butanoyl-CoA ⇌ 3-Oxohexanoyl-CoA + CoA in the cytosol. Acetyl-CoA C-acyltransferase (butanoyl-CoA) (r) (EC 2.3.1.9), encoded by WP_068572728.1 or WP_068744776.1 or WP_068745670.1.
- 3-Oxohexanoyl-CoA + H+ + NADH ⇌ (S)-3-Hydroxyhexanoyl-CoA + NAD+ in the cytosol. 3-hydroxyacyl-CoA dehydrogenase (3-oxohexanoyl-CoA) (EC 1.1.1.35), encoded by WP_068743204.1 or WP_068743941.1.
- (S)-3-Hydroxyhexanoyl-CoA ⇌ H2O + Trans-Hex-2-enoyl-CoA in the cytosol. 3-hydroxyacyl-CoA dehydratase (3-hydroxyhexanoyl-CoA) (EC 4.2.1.74), encoded by WP_068570085.1 or WP_068571281.1 or WP_068572042.1 or WP_068744092.1 or WP_068744908.1 or WP_068745825.1.
- FAD + Hexanoyl-CoA (n-C6:0CoA) ⇌ FADH2 + Trans-Hex-2-enoyl-CoA in the cytosol. Acyl-CoA dehydrogenase (hexanoyl-CoA) (EC 1.3.99.3), encoded by WP_068571515.1 or WP_068743915.1 or WP_068746440.1 or WP_068747154.1 or WP_068747184.1 or WP_082777824.1 or WP_082789328.1.
- (S)-3-Hydroxyhexanoyl-CoA + NAD+ → 3-Oxohexanoyl-CoA + H+ + NADH in the cytosol. 3-hydroxyacyl-CoA dehydrogenase (3-oxohexanoyl-CoA) (EC 1.1.1.35), encoded by WP_068744777.1.
- Acetyl-CoA + Hexanoyl-CoA (n-C6:0CoA) ⇌ 3-Oxooctanoyl-CoA + CoA in the cytosol. Acetyl-CoA C-acyltransferase (hexanoyl-CoA) (r) (EC 2.3.1.9), encoded by WP_068572728.1 or WP_068744776.1 or WP_068745670.1.
- 3-Oxooctanoyl-CoA + H+ + NADH ⇌ (S)-3-Hydroxyoctanoyl-CoA + NAD+ in the cytosol. 3-hydroxyacyl-CoA dehydrogenase (3-oxooctanoyl-CoA) (EC 1.1.1.35), encoded by WP_068743204.1 or WP_068743941.1.
- (S)-3-Hydroxyoctanoyl-CoA ⇌ H2O + Trans-Oct-2-enoyl-CoA in the cytosol. 3-hydroxyacyl-CoA dehydratase (3-hydroxyoctanoyl-CoA) (EC 4.2.1.74), encoded by WP_068570085.1 or WP_068571281.1 or WP_068572042.1 or WP_068744092.1 or WP_068744908.1 or WP_068745825.1.
- FAD + Octanoyl-CoA (n-C8:0CoA) ⇌ FADH2 + Trans-Oct-2-enoyl-CoA in the cytosol. Acyl-CoA dehydrogenase (octanoyl-CoA) (EC 1.3.99.3), encoded by WP_068571515.1 or WP_068743915.1 or WP_068746440.1 or WP_068747154.1 or WP_082777824.1 or WP_082789328.1.
- (S)-3-Hydroxyoctanoyl-CoA + NAD+ → 3-Oxooctanoyl-CoA + H+ + NADH in the cytosol. 3-hydroxyacyl-CoA dehydrogenase (3-oxooctanoyl-CoA) (EC 1.1.1.35), encoded by WP_068744777.1.
- Acetyl-CoA + Octanoyl-CoA (n-C8:0CoA) ⇌ 3-Oxodecanoyl-CoA + CoA in the cytosol. Acetyl-CoA C-acyltransferase (octanoyl-CoA) (r) (EC 2.3.1.9), encoded by WP_068572728.1 or WP_068744776.1 or WP_068745670.1.
- 3-Oxodecanoyl-CoA + H+ + NADH ⇌ (S)-3-Hydroxydecanoyl-CoA + NAD+ in the cytosol. 3-hydroxyacyl-CoA dehydrogenase (3-oxodecanoyl-CoA) (EC 1.1.1.35), encoded by WP_068743204.1 or WP_068743941.1.
- (S)-3-Hydroxydecanoyl-CoA ⇌ Trans-Dec-2-enoyl-CoA + H2O in the cytosol. 3-hydroxyacyl-CoA dehydratase (3-hydroxydecanoyl-CoA) (EC 4.2.1.74), encoded by WP_068570085.1 or WP_068571281.1 or WP_068572042.1 or WP_068744092.1 or WP_068744908.1 or WP_068745825.1.
- Decanoyl-CoA (n-C10:0CoA) + FAD ⇌ Trans-Dec-2-enoyl-CoA + FADH2 in the cytosol. Acyl-CoA dehydrogenase (decanoyl-CoA) (EC 1.3.99.3), encoded by WP_068571515.1 or WP_068743915.1 or WP_068746440.1 or WP_068747154.1 or WP_082777824.1 or WP_082789328.1.
- (S)-3-Hydroxydecanoyl-CoA + NAD+ → 3-Oxodecanoyl-CoA + H+ + NADH in the cytosol. 3-hydroxyacyl-CoA dehydrogenase (3-oxodecanoyl-CoA) (EC 1.1.1.35), encoded by WP_068744777.1.
- Acetyl-CoA + Dodecanoyl-CoA (n-C12:0CoA) ⇌ 3-Oxotetradecanoyl-CoA + CoA in the cytosol. Acetyl-CoA C-acyltransferase (dodecanoyl-CoA) (r) (EC 2.3.1.9), encoded by WP_068572728.1 or WP_068744776.1 or WP_068745670.1.
- 3-Oxotetradecanoyl-CoA + H+ + NADH ⇌ (S)-3-Hydroxytetradecanoyl-CoA + NAD+ in the cytosol. 3-hydroxyacyl-CoA dehydrogenase (3-oxotetradecanoyl-CoA) (EC 1.1.1.35), encoded by WP_068743204.1 or WP_068743941.1.
- (S)-3-Hydroxytetradecanoyl-CoA ⇌ H2O + Trans-Tetradec-2-enoyl-CoA in the cytosol. 3-hydroxyacyl-CoA dehydratase (3-hydroxytetradecanoyl-CoA) (EC 4.2.1.74), encoded by WP_068570085.1 or WP_068571281.1 or WP_068572042.1 or WP_068744092.1 or WP_068744908.1 or WP_068745825.1.
- FAD + Tetradecanoyl-CoA (n-C14:0CoA) ⇌ FADH2 + Trans-Tetradec-2-enoyl-CoA in the cytosol. Acyl-CoA dehydrogenase (tetradecanoyl-CoA) (EC 1.3.99.3), encoded by WP_068571515.1 or WP_068743915.1 or WP_068746440.1 or WP_068747154.1 or WP_082777824.1 or WP_082789328.1.
- Tetradecenoyl-CoA (n-C14:1CoA) ⇌ Trans-Tetradec-2-enoyl-CoA in the cytosol. 3-cis-2-trans-enoyl-CoA isomerase (EC 5.3.3.8), encoded by WP_068570085.1 or WP_068571281.1 or WP_068572042.1 or WP_068744092.1 or WP_068744908.1.
- (S)-3-Hydroxytetradecanoyl-CoA + NAD+ → 3-Oxotetradecanoyl-CoA + H+ + NADH in the cytosol. 3-hydroxyacyl-CoA dehydrogenase (3-oxotetradecanoyl-CoA) (EC 1.1.1.35), encoded by WP_068744777.1.
- Acetyl-CoA + Tetradecanoyl-CoA (n-C14:0CoA) ⇌ 3-Oxohexadecanoyl-CoA + CoA in the cytosol. Acetyl-CoA C-acyltransferase (tetradecanoyl-CoA) (r) (EC 2.3.1.9), encoded by WP_068572728.1 or WP_068744776.1 or WP_068745670.1.
- 3-Oxohexadecanoyl-CoA + H+ + NADH ⇌ (S)-3-Hydroxyhexadecanoyl-CoA + NAD+ in the cytosol. 3-hydroxyacyl-CoA dehydrogenase (3-oxohexadecanoyl-CoA) (EC 1.1.1.35), encoded by WP_068743204.1 or WP_068743941.1.
- (S)-3-Hydroxyhexadecanoyl-CoA ⇌ H2O + Trans-Hexadec-2-enoyl-CoA in the cytosol. 3-hydroxyacyl-CoA dehydratase (3-hydroxyhexadecanoyl-CoA) (EC 4.2.1.74), encoded by WP_068570085.1 or WP_068571281.1 or WP_068572042.1 or WP_068744092.1 or WP_068744908.1 or WP_068745825.1.
- FAD + Palmitoyl-CoA (n-C16:0CoA) ⇌ FADH2 + Trans-Hexadec-2-enoyl-CoA in the cytosol. Acyl-CoA dehydrogenase (hexadecanoyl-CoA) (EC 1.3.99.3), encoded by WP_068571515.1 or WP_068743915.1 or WP_068746440.1 or WP_068747154.1 or WP_082777824.1 or WP_082789328.1.
- Hexadecenoyl-CoA (n-C16:1CoA) ⇌ Trans-Hexadec-2-enoyl-CoA in the cytosol. 3-cis-2-trans-enoyl-CoA isomerase (EC 5.3.3.8), encoded by WP_068570085.1 or WP_068571281.1 or WP_068572042.1 or WP_068744092.1 or WP_068744908.1.
- (S)-3-Hydroxyhexadecanoyl-CoA + NAD+ → 3-Oxohexadecanoyl-CoA + H+ + NADH in the cytosol. 3-hydroxyacyl-CoA dehydrogenase (3-oxohexadecanoyl-CoA) (EC 1.1.1.35), encoded by WP_068744777.1.
- Acetyl-CoA + ATP + Bicarbonate → ADP + H+ + Malonyl-CoA + Phosphate in the cytosol. Acetyl-CoA carboxylase (EC 6.4.1.2), encoded by WP_068743737.1 and WP_068747110.1.
- Acyl carrier protein + Malonyl-CoA ⇌ CoA + Malonyl-[acyl-carrier protein] in the cytosol. Malonyl-CoA-ACP transacylase (EC 2.3.1.86), encoded by WP_082789423.1.
- Dodecanoyl-CoA (n-C12:0CoA) + FAD → Trans-Dodec-2-enoyl-CoA + FADH2 in the cytosol. Acyl-CoA dehydrogenase (dodecanoyl-CoA) (EC 1.3.99.3), encoded by WP_068571515.1 or WP_068743915.1 or WP_068746440.1 or WP_068747154.1 or WP_082777824.1 or WP_082789328.1.
- (S)-3-Hydroxydodecanoyl-CoA ⇌ Trans-Dodec-2-enoyl-CoA + H2O in the cytosol. 3-hydroxyacyl-CoA dehydratase (3-hydroxydodecanoyl-CoA) (EC 4.2.1.74), encoded by WP_068570085.1 or WP_068571281.1 or WP_068572042.1 or WP_068744092.1 or WP_068744908.1.
- FAD + Stearoyl-CoA (n-C18:0CoA) ⇌ FADH2 + Trans-Octadec-2-enoyl-CoA in the cytosol. Acyl-CoA dehydrogenase (octadecanoyl-CoA), encoded by WP_068571515.1 or WP_068743915.1 or WP_068746440.1 or WP_068747154.1 or WP_082777824.1 or WP_082789328.1.
- Octadecenoyl-CoA (n-C18:1CoA) ⇌ Trans-Octadec-2-enoyl-CoA in the cytosol. 3-cis-2-trans-enoyl-CoA isomerase (EC 5.3.3.8), encoded by WP_068570085.1 or WP_068571281.1 or WP_068572042.1 or WP_068744092.1 or WP_068744908.1.
- (S)-3-Hydroxyoctadecanoyl-CoA ⇌ H2O + Trans-Octadec-2-enoyl-CoA in the cytosol. 3-hydroxyacyl-CoA dehydratase (3-hydroxyoctadecanoyl-CoA) (EC 4.2.1.134), encoded by WP_068570085.1 or WP_068571281.1 or WP_068572042.1 or WP_068744092.1 or WP_068744908.1.
- 3-Oxooctadecanoyl-CoA + H+ + NADH ⇌ (S)-3-Hydroxyoctadecanoyl-CoA + NAD+ in the cytosol. 3-hydroxyacyl-CoA dehydrogenase (3-oxooctadecanoyl-CoA), peroxisomal (EC 1.1.1.35), encoded by WP_068743204.1 or WP_068743941.1.
- 3-Oxododecanoyl-CoA + CoA → Acetyl-CoA + Decanoyl-CoA (n-C10:0CoA) in the cytosol. Acetyl-CoA C-acyltransferase (decanoyl-CoA) (r) (EC 2.3.1.9), encoded by WP_068572728.1 or WP_068744776.1 or WP_068745670.1.
- 3-Oxododecanoyl-CoA + H+ + NADH ⇌ (S)-3-Hydroxydodecanoyl-CoA + NAD+ in the cytosol. 3-hydroxyacyl-CoA dehydrogenase (3-oxododecanoyl-CoA) (EC 1.1.1.35), encoded by WP_068743204.1 or WP_068743941.1.
- (S)-3-Hydroxydodecanoyl-CoA + NAD+ → 3-Oxododecanoyl-CoA + H+ + NADH in the cytosol. 3-hydroxyacyl-CoA dehydrogenase (3-oxododecanoyl-CoA) (EC 1.1.1.35), encoded by WP_068744777.1.